# glysoja_021028 targets

Organism: Glycine soja
Source: PlantRegMap
Method: promoter scan with the factor's binding motif, no further support

Genes with the motif in their promoter (438):
glysoja_000221, glysoja_000244, glysoja_000255, glysoja_000444, glysoja_000578, glysoja_000738, glysoja_000994, glysoja_001026, glysoja_001046, glysoja_001108, glysoja_001231, glysoja_001238, glysoja_001239, glysoja_001359, glysoja_001409, glysoja_001509, glysoja_001571, glysoja_001622, glysoja_001695, glysoja_001745, glysoja_002004, glysoja_002268, glysoja_002361, glysoja_002570, glysoja_002583,
glysoja_002593, glysoja_003041, glysoja_003189, glysoja_003660, glysoja_003948, glysoja_004229, glysoja_004230, glysoja_004348, glysoja_004534, glysoja_004681, glysoja_005031, glysoja_005259, glysoja_005469, glysoja_005571, glysoja_005682, glysoja_005705, glysoja_005776, glysoja_005835, glysoja_005997, glysoja_006200, glysoja_006330, glysoja_006359, glysoja_006423, glysoja_006880, glysoja_006994,
glysoja_007278, glysoja_007435, glysoja_007447, glysoja_007483, glysoja_007611, glysoja_007612, glysoja_007629, glysoja_007638, glysoja_007790, glysoja_007832, glysoja_008005, glysoja_008234, glysoja_008252, glysoja_008669, glysoja_008863, glysoja_009034, glysoja_009165, glysoja_009166, glysoja_009185, glysoja_009675, glysoja_009727, glysoja_009889, glysoja_010326, glysoja_010327, glysoja_010500,
glysoja_010525, glysoja_010610, glysoja_010636, glysoja_010680, glysoja_010990, glysoja_011488, glysoja_011499, glysoja_011510, glysoja_011638, glysoja_011788, glysoja_011813, glysoja_011847, glysoja_011897, glysoja_011941, glysoja_011950, glysoja_011978, glysoja_012097, glysoja_012262, glysoja_012386, glysoja_012599, glysoja_012665, glysoja_012860, glysoja_012864, glysoja_012919, glysoja_012945,
glysoja_013087, glysoja_013102, glysoja_013179, glysoja_013194, glysoja_013502, glysoja_013527, glysoja_013556, glysoja_013651, glysoja_013678, glysoja_013803, glysoja_013850, glysoja_014044, glysoja_014114, glysoja_014178, glysoja_014181, glysoja_014511, glysoja_014757, glysoja_014825, glysoja_014875, glysoja_015156, glysoja_015298, glysoja_015706, glysoja_016009, glysoja_016010, glysoja_016397,
glysoja_016571, glysoja_016771, glysoja_016993, glysoja_017085, glysoja_017329, glysoja_017413, glysoja_017486, glysoja_017495, glysoja_017563, glysoja_017745, glysoja_017972, glysoja_018004, glysoja_018857, glysoja_018901, glysoja_018944, glysoja_019032, glysoja_019273, glysoja_019347, glysoja_019416, glysoja_019626, glysoja_019675, glysoja_019795, glysoja_020017, glysoja_020156, glysoja_020203,
glysoja_020278, glysoja_020301, glysoja_020356, glysoja_020565, glysoja_020610, glysoja_020760, glysoja_020889, glysoja_021108, glysoja_021182, glysoja_021304, glysoja_021324, glysoja_021373, glysoja_021500, glysoja_021521, glysoja_021610, glysoja_021709, glysoja_021736, glysoja_021755, glysoja_021780, glysoja_021828, glysoja_021896, glysoja_021909, glysoja_022057, glysoja_022226, glysoja_022248,
glysoja_022282, glysoja_022308, glysoja_022374, glysoja_022402, glysoja_022889, glysoja_022954, glysoja_023093, glysoja_023412, glysoja_023498, glysoja_023612, glysoja_023616, glysoja_023866, glysoja_023949, glysoja_023980, glysoja_024129, glysoja_024282, glysoja_024368, glysoja_024391, glysoja_024559, glysoja_024737, glysoja_024762, glysoja_024809, glysoja_025032, glysoja_025111, glysoja_025317,
glysoja_025579, glysoja_025595, glysoja_025684, glysoja_025830, glysoja_025854, glysoja_025907, glysoja_026069, glysoja_026129, glysoja_026136, glysoja_026204, glysoja_026229, glysoja_026617, glysoja_026725, glysoja_026806, glysoja_026851, glysoja_026865, glysoja_027029, glysoja_027093, glysoja_027097, glysoja_027370, glysoja_027844, glysoja_027894, glysoja_027946, glysoja_028076, glysoja_028099,
glysoja_028100, glysoja_028163, glysoja_028335, glysoja_028343, glysoja_028488, glysoja_028616, glysoja_028695, glysoja_028820, glysoja_028922, glysoja_029173, glysoja_029179, glysoja_029180, glysoja_029353, glysoja_029386, glysoja_029470, glysoja_029479, glysoja_029574, glysoja_029603, glysoja_029651, glysoja_029824, glysoja_030157, glysoja_030307, glysoja_030425, glysoja_030633, glysoja_030788,
glysoja_030798, glysoja_030822, glysoja_030843, glysoja_030932, glysoja_031001, glysoja_031074, glysoja_031083, glysoja_031435, glysoja_031440, glysoja_031476, glysoja_031609, glysoja_031615, glysoja_031620, glysoja_031628, glysoja_031651, glysoja_031783, glysoja_031820, glysoja_031864, glysoja_031899, glysoja_031954, glysoja_031968, glysoja_032218, glysoja_032374, glysoja_032447, glysoja_032552,
glysoja_032647, glysoja_032823, glysoja_032867, glysoja_033027, glysoja_033179, glysoja_033442, glysoja_033510, glysoja_033770, glysoja_033785, glysoja_034163, glysoja_034174, glysoja_034178, glysoja_034526, glysoja_034567, glysoja_034581, glysoja_034611, glysoja_034679, glysoja_034687, glysoja_034744, glysoja_034821, glysoja_034892, glysoja_034994, glysoja_035012, glysoja_035174, glysoja_035393,
glysoja_035427, glysoja_035460, glysoja_035522, glysoja_035595, glysoja_035667, glysoja_035751, glysoja_036048, glysoja_036276, glysoja_036326, glysoja_036327, glysoja_036343, glysoja_036490, glysoja_036508, glysoja_036536, glysoja_036636, glysoja_036785, glysoja_037128, glysoja_037166, glysoja_037182, glysoja_037277, glysoja_037545, glysoja_037718, glysoja_037893, glysoja_038015, glysoja_038046,
glysoja_038068, glysoja_038186, glysoja_038242, glysoja_038730, glysoja_038787, glysoja_038977, glysoja_039058, glysoja_039062, glysoja_039248, glysoja_039269, glysoja_039567, glysoja_039649, glysoja_039671, glysoja_039990, glysoja_040034, glysoja_040330, glysoja_040372, glysoja_040567, glysoja_040719, glysoja_040860, glysoja_041065, glysoja_041371, glysoja_041540, glysoja_041617, glysoja_041673,
glysoja_041752, glysoja_041779, glysoja_041915, glysoja_042499, glysoja_042637, glysoja_042823, glysoja_042901, glysoja_042968, glysoja_043093, glysoja_043159, glysoja_043196, glysoja_043245, glysoja_043267, glysoja_043425, glysoja_043438, glysoja_043442, glysoja_043824, glysoja_043837, glysoja_044130, glysoja_044351, glysoja_044365, glysoja_044514, glysoja_044566, glysoja_044584, glysoja_044737,
glysoja_045042, glysoja_045057, glysoja_045293, glysoja_045403, glysoja_045412, glysoja_045441, glysoja_045457, glysoja_045460, glysoja_045496, glysoja_045744, glysoja_045805, glysoja_045821, glysoja_045842, glysoja_045908, glysoja_045953, glysoja_046155, glysoja_046244, glysoja_046258, glysoja_046523, glysoja_046734, glysoja_046823, glysoja_047016, glysoja_047027, glysoja_047159, glysoja_047241,
glysoja_047257, glysoja_047258, glysoja_047314, glysoja_047500, glysoja_047527, glysoja_047655, glysoja_047668, glysoja_047761, glysoja_047837, glysoja_047867, glysoja_047935, glysoja_048203, glysoja_048222, glysoja_048594, glysoja_048605, glysoja_048718, glysoja_048808, glysoja_048867, glysoja_049024, glysoja_049090, glysoja_049171, glysoja_049184, glysoja_049353, glysoja_049354, glysoja_049418,
glysoja_049456, glysoja_049569, glysoja_049780, glysoja_049785, glysoja_049844, glysoja_049942, glysoja_049990, glysoja_049994, glysoja_050003, glysoja_050081, glysoja_050231, glysoja_050244, glysoja_050286
